EMBL GEMs Photobacterium galatheae S2753: Threonine and Lysine Metabolism
Organism: Photobacterium galatheae S2753
13 reactions and 16 genes.
The model file names no subsystems; reactions are grouped by the subsystem or pathway that their identifiers have in BiGG, VMH, KEGG or MetaCyc, so a group may be only a fragment of its pathway.

reaction | equation | compartment | EC | gene rule | PMID
ASPK: Aspartate kinase | L-Aspartate + ATP <=> 4-Phospho-L-aspartate + ADP | cytosol | 2.7.2.4 | WP_036754640.1 or WP_036754868.1 or WP_036755178.1 or WP_081819555.1 | -
ASAD: Aspartate-semialdehyde dehydrogenase | L-Aspartate 4-semialdehyde + NADP+ + Phosphate <=> 4-Phospho-L-aspartate + H+ + NADPH | cytosol | 1.2.1.11 | - | -
ATHRDHr: L-allo-threonine dehydrogenase | L-Allo-threonine + NADP+ <=> L-2-Amino-3-oxobutanoate + H+ + NADPH | cytosol | 1.1.1.381 | WP_036747676.1 or WP_036748256.1 | -
HSDy: Homoserine dehydrogenase (NADPH) | L-Homoserine + NADP+ <=> L-Aspartate 4-semialdehyde + H+ + NADPH | cytosol | 1.1.1.3 | WP_036754640.1 or WP_036755178.1 | -
DHDPS: Dihydrodipicolinate synthase | L-Aspartate 4-semialdehyde + Pyruvate => 2,3-Dihydrodipicolinate + H+ + 2 H2O | cytosol | - | WP_036752389.1 or WP_036753106.1 | -
DHDPRy: Dihydrodipicolinate reductase (NADPH) | 2,3-Dihydrodipicolinate + H+ + NADPH => NADP+ + 2,3,4,5-Tetrahydrodipicolinate | cytosol | 1.3.1.26 | WP_036755279.1 | -
THDPS: Tetrahydrodipicolinate succinylase | H2O + Succinyl-CoA + 2,3,4,5-Tetrahydrodipicolinate => CoA + N-Succinyl-2-L-amino-6-oxoheptanedioate | cytosol | 2.3.1.117 | WP_036756016.1 | -
SDPTA: Succinyldiaminopimelate transaminase | 2-Oxoglutarate + N-Succinyl-LL-2,6-diaminoheptanedioate <=> L-Glutamate + N-Succinyl-2-L-amino-6-oxoheptanedioate | cytosol | 2.6.1.17 | WP_036754584.1 | -
HSK: Homoserine kinase | ATP + L-Homoserine => ADP + H+ + O-Phospho-L-homoserine | cytosol | 2.7.1.39 | WP_036755181.1 | -
THRS: Threonine synthase | H2O + O-Phospho-L-homoserine => Phosphate + L-Threonine | cytosol | 4.2.3.1 | WP_036755184.1 | -
SDPDS: Succinyl-diaminopimelate desuccinylase | H2O + N-Succinyl-LL-2,6-diaminoheptanedioate => LL-2,6-Diaminoheptanedioate + Succinate | cytosol | 3.5.1.18 | WP_036748366.1 | -
DAPE: Diaminopimelate epimerase | LL-2,6-Diaminoheptanedioate <=> Meso-2,6-Diaminoheptanedioate | cytosol | 5.1.1.7 | WP_036750937.1 | -
DAPDC: Diaminopimelate decarboxylase | Meso-2,6-Diaminoheptanedioate + H+ => CO2 + L-Lysine | cytosol | 4.1.1.20 | WP_036750933.1 | -